A KEGG organism pathway
Organism: Myroides odoratus (Prokaryotes > Bacteria > Bacteroidota > Myroides)
The steps and any description are KEGG's general ones. This genome's genes are matched to them by orthology.

[Genes]
* mfd (I6I89_15555): transcription-repair coupling factor [K03723; EC 5.6.2.4]
* uvrA (I6I89_06900): excinuclease ABC subunit UvrA [K03701]
* uvrA (I6I89_11395): excinuclease ABC subunit UvrA [K03701]
* uvrB (I6I89_08990): excinuclease ABC subunit UvrB [K03702]
* uvrC (I6I89_16150): excinuclease ABC subunit UvrC [K03703]
* I6I89_08030: UvrD-helicase domain-containing protein [K03657; EC 5.6.2.4]
* polA (I6I89_18370): DNA polymerase I [K02335; EC 2.7.7.7]
* ligA (I6I89_02405): NAD-dependent DNA ligase LigA [K01972; EC 6.5.1.2]

The pathway described above: Nucleotide excision repair - Myroides odoratus
KEGG pathway moa03420
Class: Genetic Information Processing > Replication and repair
